5-phospho-alpha-D-ribose 1-diphosphate biosynthesis in Faecalibacterium prausnitzii L2-6

Class: Metabolic intermediate biosynthesis. Proteins placed by automatic annotation (unreviewed entries).

Member: phosphopentomutase (EC 5.4.2.7). Genes: deoB (FP2_09770, D4K4U1)
  alpha-D-ribose 1-phosphate = D-ribose 5-phosphate [RHEA:18793]
  2-deoxy-alpha-D-ribose 1-phosphate = 2-deoxy-D-ribose 5-phosphate [RHEA:27658]
